# O-Antigen repeat unit biosynthesis - Tessaracoccus aquimaris
KEGG pathway tes00542
Organism: Tessaracoccus aquimaris (Prokaryotes > Bacteria > Actinomycetota > Tessaracoccus)
Derived from the reference map by orthology, which does not show that the pathway is active here.
Class: Metabolism > Glycan biosynthesis and metabolism

O-antigen is a repetitive glycan polymer synthesized as the most variable part in the lipopolysaccharide (LPS) biosynthesis (map00541). Structural diversity of O-antigen repeat units results from genetic diversity as summarized here for completely sequenced Escherichia coli genomes, many of which are for pathogenic strains.

## Genes
  BW730_06650: undecaprenyl-phosphate alpha-N-acetylglucosaminyl 1-phosphate transferase [K02851; EC 2.7.8.33, 2.7.8.35]
